Triacylglycerol biosynthesis in Mycobacterium bohemicum

Class: Glycerolipid metabolism. Proteins placed by automatic annotation (unreviewed entries).

Member: diacylglycerol O-acyltransferase (EC 2.3.1.20). Genes: AWB93_24090 (A0A1X1QVR8), AWB93_24020 (A0A1X1QVZ7), AWB93_22590 (A0A1X1QWK8), AWB93_18455 (A0A1X1R0C7), AWB93_17560 (A0A1X1R0E4), AWB93_16620 (A0A1X1R1B7), AWB93_14835 (A0A1X1R1U8), AWB93_15395 (A0A1X1R243), AWB93_15040 (A0A1X1R256), AWB93_12650 (A0A1X1R321), AWB93_11285 (A0A1X1R514), AWB93_09490 (A0A1X1R6D6), AWB93_06675 (A0A1X1R9S8), AWB93_05610 (A0A1X1RAL0), AWB93_01945 (A0A1X1RDQ3)
  an acyl-CoA + a 1,2-diacyl-sn-glycerol = a triacyl-sn-glycerol + CoA [RHEA:10868]
